Thymidylate biosynthesis in Candidatus Pristimantibacillus lignocellulolyticus

Genome GCA_023639215.1 (Bacilli); 4 of 7 orthologous groups present.

- NrdD, Anaerobic ribonucleoside-triphosphate reductase (COG1328; EC 1.1.98.6): NAG76_05500 (URN95702.1, 687 aa)
  a ribonucleoside 5'-triphosphate + formate + H(+) = a 2'-deoxyribonucleoside 5'-triphosphate + CO2 + H2O
- Dut, dUTP pyrophosphatase (dUTPase) (COG0756; EC 3.6.1.23): NAG76_16705 (URN93459.1, 159 aa)
  dUTP + H2O = dUMP + diphosphate + H(+)
- ThyA, Thymidylate synthase (COG0207; EC 2.1.1.45): NAG76_19140 (URN93919.1, 318 aa)
  dUMP + (6R)-5,10-methylene-5,6,7,8-tetrahydrofolate = 7,8-dihydrofolate + dTMP
- Tmk, Thymidylate kinase (COG0125; EC 2.7.4.9): NAG76_06925 (URN95959.1, 211 aa)
  dTMP + ATP = dTDP + ADP
Not found in this genome: Dcd (COG0717), Dut2 (COG4508), ThyX (COG1351)
